L-tryptophan degradation via kynurenine pathway in Mesorhizobium sangaii

Class: Amino-acid degradation. Proteins placed by automatic annotation (unreviewed entries).

Sub-pathway: L-kynurenine from L-tryptophan
Step 1 of 2: tryptophan 2,3-dioxygenase (EC 1.13.11.11). Genes: kynA (HNQ71_003843, A0A841PM53)
  L-tryptophan + O2 = N-formyl-L-kynurenine [RHEA:24536]
